A KEGG organism pathway
Organism: Phlebotomus papatasi (Eukaryotes > Animals > Insects > Diptera)
Derived from the reference map by orthology, which does not show that the pathway is active here.
Only part of this genome's gene assignments is listed here.

Interactions and regulation (reference wiring, genes placed by orthology)
- Key: -> activation, -| inhibition, => induced expression, =| repressed expression, --- binding, -+- dissociation, ..> indirect effect, -/- lost interaction, ... state change.
- mio group (mio, Nup44A, Wdr24, Wdr59, Sec13) -| Iml1/Nprl3
- Iml1/Nprl3 -| RagA-B
- RagA-B --- RagC-D
- gb/129800297 [SLC7A5] --- CD98hc
- AMP -> AMPKalpha
- AMPKalpha -> the complex of Tsc1/gig + TBC1d7 (phosphorylation)
- the complex of Tsc1/gig + TBC1d7 -| Rheb
- the complex of Lkb1 + Stlk + Mo25 -> AMPKalpha (phosphorylation)
- Vha55 group (Vha55, Vha44, Vha26, VhaSFD, 129799965 [ATPeV1A], 129810405 [ATPeV1D]) -> Lamtor1 group (Lamtor1, Lamtor2, Lamtor3, Lamtor4)
- Lamtor1 group -> the complex of RagA-B + RagC-D
- 129804441 [FNIP2] --- BHD
- the complex of BHD + 129804441 [FNIP2] -> the complex of RagA-B + RagC-D
- Skp2 -| RagA-B (ubiquitination)
- wg group (wg, Wnt5, Wnt6, Wnt10, 129804014 [WNT7]) -> the complex of fz group (fz, fz4, fz2, 129806343 [FZDN]) + arr
- the complex of fz group + arr -> dsh
- dsh -| 129802051 [GSK3B]
- 129802051 [GSK3B] -> the complex of Tsc1/gig + TBC1d7 (phosphorylation)
- fz group --- arr
- IKKbeta -| the complex of Tsc1/gig + TBC1d7 (phosphorylation)
- drk -> Sos
- Sos -> Ras85D
- Ras85D -> 129809556 [BRAF]
- 129809556 [BRAF] -> Dsor1 (phosphorylation)
- Dsor1 -> rl (phosphorylation)
- rl -> S6kII (phosphorylation)
- rl -| the complex of Tsc1/gig + TBC1d7 (phosphorylation)
- S6kII -| the complex of Tsc1/gig + TBC1d7 (phosphorylation)
- Pten -| Phosphatidylinositol-3,4,5-trisphosphate (phosphorylation)
- Phosphatidylinositol-3,4,5-trisphosphate -> Pdk1
- Pdk1 -> Akt (phosphorylation)
- Akt -| PRAS40; the complex of Tsc1/gig + TBC1d7 (phosphorylation)
- PRAS40 -| raptor
- S6k -> eIF4B; RpS6 (phosphorylation)
- S6k -| chico (phosphorylation)
- chico -> Pi3K92E/Pi3K21B (phosphorylation)
- Pi3K92E/Pi3K21B -> Phosphatidylinositol-3,4,5-trisphosphate
- rictor --- Sin1

Genes
- Wnt5 (129798501): wingless-type MMTV integration site family, member 5 [K00444]
- Wnt6 (129806618): wingless-type MMTV integration site family, member 6 [K00445]
- 129804014: wingless-type MMTV integration site family, member 7 [K00572]
- Pi3K92E (129804305): phosphatidylinositol-4,5-bisphosphate 3-kinase catalytic subunit alpha/beta/delta [K00922; EC 2.7.1.153]
- Pten (129805570): phosphatidylinositol-3,4,5-trisphosphate 3-phosphatase and dual-specificity protein phosphatase PTEN [K01110; EC 3.1.3.16, 3.1.3.48, 3.1.3.67]
- Wnt10 (129806619): wingless-type MMTV integration site family, member 10 [K01357]
- VhaSFD (129807057): V-type H+-transporting ATPase subunit H [K02144]
- 129799965: V-type H+-transporting ATPase subunit A [K02145; EC 7.1.2.2]
- Vha55 (129802441): V-type H+-transporting ATPase subunit B [K02147]
- Vha44 (129801646): V-type H+-transporting ATPase subunit C [K02148]
- 129810405: V-type H+-transporting ATPase subunit D [K02149]
- Vha26 (129805500): V-type H+-transporting ATPase subunit E [K02150]
- dsh (129808785): segment polarity protein dishevelled [K02353]
- fz4 (129806097): frizzled 4 [K02354]
- fz2 (129802229): frizzled 5/8 [K02375]
- fz (129803217): frizzled 1/7 [K02432]
- Pi3K21B (129803225): phosphoinositide-3-kinase regulatory subunit alpha/beta/delta [K02649]
- Pkc53E (129802068): protein kinase C, brain isozyme isoform X1 [K02677; EC 2.7.11.13]
- RpS6 (129805475): small subunit ribosomal protein S6e [K02991]
- arr (129801989): low density lipoprotein receptor-related protein 5/6 [K03068]
- 129802051: glycogen synthase kinase-3 beta-like isoform X1 [K03083; EC 2.7.11.26]
- Sos (129807344): son of sevenless [K03099]
- wg (129806616): wingless-type MMTV integration site family, member 1 [K03209]
- eIF4B (129798381): translation initiation factor 4B [K03258]
- Skp2 (129799940): F-box and leucine-rich repeat protein 1 (S-phase kinase-associated protein 2) [K03875]
- drk (129804465): growth factor receptor-bound protein 2 [K04364]
- 129809556: raf homolog serine\/threonine-protein kinase Raf [K04365; EC 2.7.11.1]
- Dsor1 (129799101): dual specificity mitogen-activated protein kinase kinase dSOR1 [K04368; EC 2.7.12.2]
- Lamtor3 (129807456): ragulator complex protein LAMTOR3 [K04370]
- rl (129807881): mitogen-activated protein kinase ERK-A [K04371; EC 2.7.11.24]
- S6kII (129800773): ribosomal protein S6 kinase 2 beta isoform X1 [K04373; EC 2.7.11.1]
- Akt (129798574): RAC serine\/threonine-protein kinase [K04456; EC 2.7.11.1]
- Rho1 (129810080): Ras homolog gene family, member A [K04513]
- 129804527: insulin [K04526]
- S6k (129802370): ribosomal protein S6 kinase beta-1 isoform X1 [K04688; EC 2.7.11.1]
- 129806343: frizzled [K04690]
- Pdk1 (129804517): 3-phosphoinositide-dependent protein kinase 1 [K06276; EC 2.7.11.1]
- CD98hc (129809430): solute carrier family 3, member 2 [K06519]
- AMPKalpha (129810123): 5'-AMP-activated protein kinase catalytic subunit alpha-2 [K07198; EC 2.7.11.31]
- raptor (129800427): regulatory associated protein of mTOR [K07204]
- Tsc1 (129798571): tuberous sclerosis 1 [K07206]
- gig (129804082): tuberous sclerosis 2 [K07207]
- Rheb (129799170): Ras homolog enriched in brain [K07208]
- IKKbeta (129804285): inhibitor of nuclear factor kappa-B kinase subunit beta [K07209; EC 2.7.11.10]
- Lkb1 (129808942): serine\/threonine-protein kinase STK11 [K07298; EC 2.7.11.1]
- Ras85D (129810199): GTPase KRas [K07827]
- Lst8 (129807085): target of rapamycin complex subunit LST8 [K08266]
- rictor (129805346): rapamycin-insensitive companion of mTOR [K08267]
- Atg1 (129801399): serine\/threonine-protein kinase ULK2 [K08269; EC 2.7.11.1]
- Stlk (129799325): putative serine\/threonine-protein kinase STE20-like [K08271]
- Mo25 (129806441): calcium binding protein 39 [K08272]
- BHD (129810053): folliculin [K09594]
- CLIP-190 (129807867): CAP-Gly domain-containing linker protein 1 [K10421]
- gb (129799464): Y+L amino acid transporter 2 [K13780]
- 129800297: Y+L amino acid transporter 2-like [K13780]
- Sec13 (129798965): protein transport protein SEC13 [K14004]
- Nup44A (129798963): nucleoporin SEH1 [K14299]
- Lpin (129801036): phosphatidate phosphatase LPIN [K15728; EC 3.1.3.4]
- chico (129806091): insulin receptor substrate 1 [K16172]
- PRAS40 (129803232): proline-rich AKT1 substrate 1 [K16184]
- RagA-B (129799156): Ras-related GTP-binding protein A/B [K16185]
- RagC-D (129804349): Ras-related GTP-binding protein C/D [K16186]
- TBC1d7 (129798966): TBC1 domain family member 7 [K20396]
- Lamtor1 (129802143): ragulator complex protein LAMTOR1 [K20397]
- Lamtor2 (129804528): ragulator complex protein LAMTOR2 [K20398]
- Lamtor4 (129804530): ragulator complex protein LAMTOR4 [K20399]
- 129804441: folliculin-interacting protein 2 [K20401]
- Tti1 (129799845): TELO2-interacting protein 1 [K20403]
- Iml1 (129801279): SEA/GATOR complex protein SEA1/DEPDC5 [K20404]
- Nprl3 (129803100): nitrogen permease regulator 3 [K20406]
- mio (129807264): SEA/GATOR complex protein SEA4/MIOS [K20407]
- Wdr24 (129800768): SEA/GATOR complex protein SEA2/WDR24 [K20408]
- Wdr59 (129802476): SEA/GATOR complex protein SEA3/WDR59 [K20409]
- Sin1 (129800425): target of rapamycin complex 2 subunit MAPKAP1/AVO1 [K20410]

Name of this pathway: mTOR signaling pathway - Phlebotomus papatasi
KEGG pathway ppap04150
Class: Environmental Information Processing > Signal transduction
